Organism: Paenibacillus nuruki. Proteins placed by automatic annotation (unreviewed entries).

Member: preQ1 synthase (EC 1.7.1.13). Genes: queF (PTI45_03791, A0A1E3KZH5)
  7-aminomethyl-7-carbaguanine + 2 NADP(+) = 7-cyano-7-carbaguanine + 2 NADPH + 3 H(+) [RHEA:13409]
Member: tRNA-guanosine(34) preQ1 transglycosylase (EC 2.4.2.29). Genes: tgt (PTI45_03810, A0A1E3KYU1)
  7-aminomethyl-7-carbaguanine + guanosine(34) in tRNA = 7-aminomethyl-7-carbaguanosine(34) in tRNA + guanine [RHEA:24104]
Member: S-adenosylmethionine:tRNA ribosyltransferase-isomerase (EC 2.4.99.17). Genes: queA (PTI45_03809, A0A1E3KYU6)
  7-aminomethyl-7-carbaguanosine(34) in tRNA + S-adenosyl-L-methionine = epoxyqueuosine(34) in tRNA + adenine + L-methionine + 2 H(+) [RHEA:32155]

Pathway: tRNA-queuosine biosynthesis (trna modification) in Paenibacillus nuruki.
